RNA processing > RNA chaperone activities > RNA chaperone (LA/IRP2)
Pisum sativum, MapMan bin assignment (PLAZA 5.0)

Identifier: 16.7.3
Parent bin: RNA processing > RNA chaperone activities

Genes assigned to this bin (1):
- Psat6g035680
